A KEGG organism pathway
Organism: Streptomyces decoyicus (Prokaryotes > Bacteria > Actinomycetota > Streptomyces)
Projected from a reference pathway through KEGG orthologs, so not all of it need apply to this organism.

Reaction sequence 1 (genes listed for only part of it)
1. Geranylgeranyl diphosphate => Prephytoene diphosphate. 2 Geranylgeranyl diphosphate <=> Diphosphate + Prephytoene diphosphate (R02065, EC 2.5.1.32). Catalysed by 15-cis-phytoene synthase: hpnD (K7C20_30980), K7C20_35105, K7C20_10980.
2. Prephytoene diphosphate => 15-cis-Phytoene. Prephytoene diphosphate <=> Diphosphate + 15-cis-Phytoene (R04218, EC 2.5.1.32). Catalysed by 15-cis-phytoene synthase: hpnD, K7C20_35105, K7C20_10980.
3. 15-cis-Phytoene => 15,9'-dicis-Phytofluene. Reaction R09653. No gene is listed for this step.
4. 15,9'-dicis-Phytofluene => 9,15,9'-tricis-zeta-Carotene. Reaction R09654. No gene is listed for this step.
5. 9,15,9'-tricis-zeta-Carotene => 9,9'-dicis-zeta-Carotene. Reaction R09655. No gene is listed for this step.
6. 9,9'-dicis-zeta-Carotene => 7,9,9'-tricis-Neurosporene. Reaction R09656. No gene is listed for this step.
7. 7,9,9'-tricis-Neurosporene => 7,9,7',9'-tetracis-Lycopene. Reaction R09658. No gene is listed for this step.
8. 7,9,7',9'-tetracis-Lycopene => Lycopene. Reaction R07512. No gene is listed for this step.
9. From the product of step 2: 15-cis-Phytoene => all-trans-Phytofluene. 15-cis-Phytoene + Acceptor <=> all-trans-Phytofluene + Reduced acceptor (R09692, EC 1.3.99.28, 1.3.99.29, 1.3.99.31). Catalysed by phytoene desaturase: crtI (K7C20_35100).
10. all-trans-Phytofluene => all-trans-zeta-Carotene. all-trans-Phytofluene + Acceptor <=> all-trans-zeta-Carotene + Reduced acceptor (R04787, EC 1.3.99.28, 1.3.99.29, 1.3.99.31). Catalysed by phytoene desaturase: crtI.
11. all-trans-zeta-Carotene => all-trans-Neurosporene. all-trans-zeta-Carotene + Reduced acceptor + Oxygen <=> all-trans-Neurosporene + 2 H2O + Acceptor (R04798, EC 1.3.99.26, 1.3.99.28, 1.3.99.31). Catalysed by phytoene desaturase: crtI.
12. all-trans-Neurosporene => Lycopene. all-trans-Neurosporene + Reduced acceptor + Oxygen <=> Lycopene + Acceptor + 2 H2O (R04800, EC 1.3.99.26, 1.3.99.31). Catalysed by phytoene desaturase: crtI.

Reaction sequence 2 (genes listed for only part of it)
1. Lycopene <=> gamma-Carotene (R05341, EC 5.5.1.19). Catalysed by lycopene beta-cyclase: K7C20_35120.
2. gamma-Carotene <=> beta-Carotene (R03824, EC 5.5.1.19). Catalysed by lycopene beta-cyclase: K7C20_35120.
3. beta-Carotene => beta-Cryptoxanthin. Reaction R07558. No gene is listed for this step.
4. beta-Cryptoxanthin => Zeaxanthin. Reaction R07559. No gene is listed for this step.

Further reactions
delta-Carotene <=> alpha-Carotene (R06962, EC 5.5.1.19). Catalysed by lycopene beta-cyclase: K7C20_35120.
Prephytoene diphosphate => 15-cis-Phytoene. Prephytoene diphosphate <=> all-trans-Phytoene + Diphosphate (R07270, EC 2.5.1.32). Catalysed by 15-cis-phytoene synthase: hpnD, K7C20_35105, K7C20_10980.
all-trans-Neurosporene <=> beta-Zeacarotene (R04801, EC 5.5.1.19). Catalysed by lycopene beta-cyclase: K7C20_35120.
beta-Zeacarotene <=> 7,8-Dihydro-beta-carotene (R07856, EC 5.5.1.19). Catalysed by lycopene beta-cyclase: K7C20_35120.
gamma-Carotene => Chlorobactene. gamma-Carotene + 2 Acceptor <=> Chlorobactene + 2 Reduced acceptor (R07541, EC 1.3.99.39). Catalysed by carotenoid phi-ring synthase / carotenoid chi-ring synthase: K7C20_35115.
beta-Carotene => beta-Isorenieratene. beta-Carotene + 2 Acceptor <=> beta-Isorenieratene + 2 Reduced acceptor (R07857, EC 1.3.99.39). Catalysed by carotenoid phi-ring synthase / carotenoid chi-ring synthase: K7C20_35115.
beta-Isorenieratene => Isorenieratene. beta-Isorenieratene + 2 Acceptor <=> Isorenieratene + 2 Reduced acceptor (R07858, EC 1.3.99.39). Catalysed by carotenoid phi-ring synthase / carotenoid chi-ring synthase: K7C20_35115.

This pathway is Carotenoid biosynthesis - Streptomyces decoyicus.
KEGG pathway sdw00906
Class: Metabolism > Metabolism of terpenoids and polyketides

Modules complete in this genome
Lycopene biosynthesis, geranylgeranyl-PP => lycopene (M00097)
